TRNA-queuosine biosynthesis in Flavobacterium alkalisoli

Class: tRNA modification. Proteins placed by automatic annotation (unreviewed entries).

Member: tRNA-guanosine(34) preQ1 transglycosylase (EC 2.4.2.29). Genes: tgt (FUA48_16740, A0A5B9FYP8)
  7-aminomethyl-7-carbaguanine + guanosine(34) in tRNA = 7-aminomethyl-7-carbaguanosine(34) in tRNA + guanine [RHEA:24104]
Member: S-adenosylmethionine:tRNA ribosyltransferase-isomerase (EC 2.4.99.17). Genes: queA (FUA48_06765, A0A5B9FT01)
  7-aminomethyl-7-carbaguanosine(34) in tRNA + S-adenosyl-L-methionine = epoxyqueuosine(34) in tRNA + adenine + L-methionine + 2 H(+) [RHEA:32155]
Member: epoxyqueuosine reductase (EC 1.17.99.6). Genes: queG (FUA48_06215, A0A5B9FWX4)
  epoxyqueuosine(34) in tRNA + AH2 = queuosine(34) in tRNA + A + H2O [RHEA:32159]
